MapMan bin: Protein homeostasis > protein quality control > Hsp60 chaperone system
Species: Sorghum bicolor
Database: MapMan bin assignment (PLAZA 5.0)
Identifier: 19.1.7
Parent bin: Protein homeostasis > protein quality control
Child terms with annotated genes: Protein homeostasis > protein quality control > Hsp60 chaperone system > chaperone (Hsp60) (9); Protein homeostasis > protein quality control > Hsp60 chaperone system > Hsp60-co-chaperone (Hsp20) (3); Protein homeostasis > protein quality control > Hsp60 chaperone system > Hsp60-co-chaperone (Hsp10) (4)

Protein homeostasis > protein quality control > Hsp60 chaperone system > chaperone (Hsp60) (9):
Sobic.001G507500, LOC8061075, Sobic.001G437801, LOC8059238, LOC8066904, LOC8059266, LOC8059775, LOC8061304, LOC110434986

Protein homeostasis > protein quality control > Hsp60 chaperone system > Hsp60-co-chaperone (Hsp20) (3):
LOC110431055, LOC8081944, LOC8062738

Protein homeostasis > protein quality control > Hsp60 chaperone system > Hsp60-co-chaperone (Hsp10) (4):
- Sobic.006G005950
- LOC8064446 (10 kDa chaperonin, mitochondrial)
- LOC8080784 (10 kDa chaperonin, mitochondrial)
- LOC8058055 (10 kDa chaperonin 1, chloroplastic)
